One subsystem of Gut microbiome atlas model msp_0371, a genome-scale metabolic model of unclassified Roseburia (metagenomic species pangenome msp_0371): 14 reactions.
The model file names no subsystems; reactions are grouped by the subsystem or pathway that their identifiers have in BiGG, VMH, KEGG or MetaCyc, so a group may be only a fragment of its pathway.

reaction | equation | compartment | EC | gene rule | PMID
5,6,7,8-Tetrahydrofolate:NAD+ oxidoreductase | NADH + H+ + Dihydrofolate → NAD + Tetrahydrofolate | cytosol | 1.5.1.3 | - | -
Formate:tetrahydrofolate ligase (ADP-forming) | ATP + Formate + Tetrahydrofolate → ADP + Phosphate + 10-Formyltetrahydrofolate | cytosol | 3.5.4.9, 6.3.4.3 | - | -
5,10-Methenyltetrahydrofolate 5-hydrolase(decyclizing) | H2O + 5-10-Methenyltetrahydrofolate ⇌ H+ + 10-Formyltetrahydrofolate | cytosol | 3.5.4.9, 6.3.4.3 | - | -
10-Formyltetrahydrofolate:L-methionyl-tRNA N-formyltransferase | 10-Formyltetrahydrofolate + L-Methionyl-tRNA → H+ + Tetrahydrofolate + N-Formylmethionyl-tRNA | cytosol | 2.1.2.9 | - | -
dihydrofolate reductase | 2 NADP + Tetrahydrofolate → 2 NADPH + 2 H+ + Folate | cytosol | 1.5.1.3 | - | -
5,6,7,8-Tetrahydrofolate:NAD+ oxidoreductase | 2 NAD + Tetrahydrofolate ⇌ 2 NADH + 2 H+ + Folate | cytosol | 1.5.1.3 | - | -
5,6,7,8-Tetrahydrofolate:NADP+ oxidoreductase | NADPH + H+ + Dihydrofolate → NADP + Tetrahydrofolate | cytosol | 1.5.1.3 | - | -
5,10-methylenetetrahydrofolate:NADP+ oxidoreductase | NADP + 5-10-Methylenetetrahydrofolate ⇌ NADPH + 5-10-Methenyltetrahydrofolate | cytosol | 1.5.1.5 | - | -
rxn03005 | H2O + 5-10-Methenyltetrahydrofolate + GAR → 2 H+ + Tetrahydrofolate + N-Formyl-GAR | cytosol | 2.1.2.2 | - | -
5-methyltetrahydrofolate:NADP+ oxidoreductase | NADPH + H+ + 5-10-Methylenetetrahydrofolate → NADP + 5-Methyltetrahydrofolate | cytosol | 1.5.1.20, 1.7.99.5 | - | -
Dihydrofolate:NAD+ oxidoreductase | NAD + Dihydrofolate → NADH + H+ + Folate | cytosol | 1.5.1.3 | - | -
Dihydrofolate:NADP+ oxidoreductase | NADP + Dihydrofolate → NADPH + H+ + Folate | cytosol | 1.5.1.3 | - | -
5-Formyltetrahydrofolate cyclo-ligase (ADP-forming) | ATP + 5-Formyltetrahydrofolate → ADP + Phosphate + 5-10-Methenyltetrahydrofolate | cytosol | 6.3.3.2 | - | -
5-methyltetrahydrofolate:NAD+ oxidoreductase | NADH + H+ + 5-10-Methylenetetrahydrofolate → NAD + 5-Methyltetrahydrofolate | cytosol | 1.5.1.20 | - | -

Subsystem: One carbon pool by folate